UMP biosynthesis via salvage pathway in Thalassotalea piscium

Class: Pyrimidine metabolism. Proteins placed by automatic annotation (unreviewed entries).

Sub-pathway: UMP from uracil
Step 1 of 1: uracil phosphoribosyltransferase (EC 2.4.2.9). Genes: upp (HNQ55_001805, A0A7X0NGZ7)
  UMP + diphosphate = 5-phospho-alpha-D-ribose 1-diphosphate + uracil [RHEA:13017]

Sub-pathway: UMP from uridine
Step 1 of 1: uridine/cytidine kinase (EC 2.7.1.48). Genes: HNQ55_001801 (A0A7X0NH69)
  uridine + ATP = UMP + ADP + H(+) [RHEA:16825]
  cytidine + ATP = CMP + ADP + H(+) [RHEA:24674]
